IMP biosynthesis via de novo pathway in Micromonospora auratinigra

Class: Purine metabolism. Proteins placed by automatic annotation (unreviewed entries).

Sub-pathway: IMP from 5-formamido-1-(5-phospho-D-ribosyl)imidazole-4-carboxamide
Step 1 of 1: IMP cyclohydrolase (EC 3.5.4.10); phosphoribosylaminoimidazolecarboxamide formyltransferase (EC 2.1.2.3). Genes: purH (GA0070611_3725, A0A1A8ZU76)
  IMP + H2O = 5-formamido-1-(5-phospho-D-ribosyl)imidazole-4-carboxamide [RHEA:18445]
  (6R)-10-formyltetrahydrofolate + 5-amino-1-(5-phospho-beta-D-ribosyl)imidazole-4-carboxamide = 5-formamido-1-(5-phospho-D-ribosyl)imidazole-4-carboxamide + (6S)-5,6,7,8-tetrahydrofolate [RHEA:22192]

Sub-pathway: N(1)-(5-phospho-D-ribosyl)glycinamide from 5-phospho-alpha-D-ribose 1-diphosphate
Step 1 of 2: amidophosphoribosyltransferase (EC 2.4.2.14). Genes: purF (GA0070611_4737, A0A1A9A1N1)
  5-phospho-beta-D-ribosylamine + L-glutamate + diphosphate = 5-phospho-alpha-D-ribose 1-diphosphate + L-glutamine + H2O [RHEA:14905]
Step 2 of 2: phosphoribosylamine--glycine ligase (EC 6.3.4.13). Genes: purD (GA0070611_4709, A0A1A9A1F5)
  5-phospho-beta-D-ribosylamine + glycine + ATP = N(1)-(5-phospho-beta-D-ribosyl)glycinamide + ADP + phosphate + H(+) [RHEA:17453]

Sub-pathway: N(2)-formyl-N(1)-(5-phospho-D-ribosyl)glycinamide from N(1)-(5-phospho-D-ribosyl)glycinamide (10-formyl THF route)
Step 1 of 1: phosphoribosylglycinamide formyltransferase 1 (EC 2.1.2.2). Genes: purN (GA0070611_3726, A0A1A8ZUC6)
  N(1)-(5-phospho-beta-D-ribosyl)glycinamide + (6R)-10-formyltetrahydrofolate = N(2)-formyl-N(1)-(5-phospho-beta-D-ribosyl)glycinamide + (6S)-5,6,7,8-tetrahydrofolate + H(+) [RHEA:15053]

Sub-pathway: 5-amino-1-(5-phospho-D-ribosyl)imidazole from N(2)-formyl-N(1)-(5-phospho-D-ribosyl)glycinamide
Step 1 of 2: phosphoribosylformylglycinamidine synthase (EC 6.3.5.3). Genes: purS (GA0070611_4731, A0A1A9A2G3), purL (GA0070611_4733, A0A1A9A2G8)
  N(2)-formyl-N(1)-(5-phospho-beta-D-ribosyl)glycinamide + L-glutamine + ATP + H2O = 2-formamido-N(1)-(5-O-phospho-beta-D-ribosyl)acetamidine + L-glutamate + ADP + phosphate + H(+) [RHEA:17129]
Step 1 of 2: phosphoribosylformylglycinamidine synthase (EC 6.3.5.3); glutaminase (EC 3.5.1.2). Genes: purQ (GA0070611_4732, A0A1A9A2K7)
  N(2)-formyl-N(1)-(5-phospho-beta-D-ribosyl)glycinamide + L-glutamine + ATP + H2O = 2-formamido-N(1)-(5-O-phospho-beta-D-ribosyl)acetamidine + L-glutamate + ADP + phosphate + H(+) [RHEA:17129]
  L-glutamine + H2O = L-glutamate + NH4(+) [RHEA:15889]
Step 2 of 2: phosphoribosylformylglycinamidine cyclo-ligase (EC 6.3.3.1). Genes: purM (GA0070611_4738, A0A1A9A2I3)
  2-formamido-N(1)-(5-O-phospho-beta-D-ribosyl)acetamidine + ATP = 5-amino-1-(5-phospho-beta-D-ribosyl)imidazole + ADP + phosphate + H(+) [RHEA:23032]

Sub-pathway: 5-amino-1-(5-phospho-D-ribosyl)imidazole-4-carboxylate from 5-amino-1-(5-phospho-D-ribosyl)imidazole (N5-CAIR route)
Step 1 of 2: 5-(carboxyamino)imidazole ribonucleotide synthase (EC 6.3.4.18). Genes: purK (GA0070611_5486, A0A1A9A7L4)
  5-amino-1-(5-phospho-beta-D-ribosyl)imidazole + hydrogencarbonate + ATP = 5-carboxyamino-1-(5-phospho-D-ribosyl)imidazole + ADP + phosphate + 2 H(+) [RHEA:19317]
Step 2 of 2: 5-(carboxyamino)imidazole ribonucleotide mutase (EC 5.4.99.18). Genes: purE (GA0070611_5487, A0A1A9A7F9)
  5-carboxyamino-1-(5-phospho-D-ribosyl)imidazole + H(+) = 5-amino-1-(5-phospho-D-ribosyl)imidazole-4-carboxylate [RHEA:13193]

Sub-pathway: 5-amino-1-(5-phospho-D-ribosyl)imidazole-4-carboxamide from 5-amino-1-(5-phospho-D-ribosyl)imidazole-4-carboxylate
Step 1 of 2: phosphoribosylaminoimidazolesuccinocarboxamide synthase (EC 6.3.2.6). Genes: purC (GA0070611_3614, A0A1A8ZTB3)
  5-amino-1-(5-phospho-D-ribosyl)imidazole-4-carboxylate + L-aspartate + ATP = (2S)-2-[5-amino-1-(5-phospho-beta-D-ribosyl)imidazole-4-carboxamido]succinate + ADP + phosphate + 2 H(+) [RHEA:22628]
Step 2 of 2: adenylosuccinate lyase (EC 4.3.2.2). Genes: GA0070611_4729 (A0A1A9A2F8)
  N(6)-(1,2-dicarboxyethyl)-AMP = fumarate + AMP [RHEA:16853]
  (2S)-2-[5-amino-1-(5-phospho-beta-D-ribosyl)imidazole-4-carboxamido]succinate = 5-amino-1-(5-phospho-beta-D-ribosyl)imidazole-4-carboxamide + fumarate [RHEA:23920]
